NAD(+) biosynthesis in Pedionomus torquatus

Class: Cofactor biosynthesis. Proteins placed by automatic annotation (unreviewed entries).

Sub-pathway: nicotinamide D-ribonucleotide from 5-phospho-alpha-D-ribose 1-diphosphate and nicotinamide
Step 1 of 1: nicotinamide phosphoribosyltransferase (EC 2.4.2.12). Genes: Nampt (PEDTOR_R08830, A0A7K6N4C9)
  beta-nicotinamide D-ribonucleotide + diphosphate = 5-phospho-alpha-D-ribose 1-diphosphate + nicotinamide + H(+) [RHEA:16149]

Sub-pathway: nicotinate D-ribonucleotide from nicotinate
Step 1 of 1: nicotinate phosphoribosyltransferase (EC 6.3.4.21). Genes: Naprt (PEDTOR_R08322, A0A7K6P1I5)
  5-phospho-alpha-D-ribose 1-diphosphate + nicotinate + ATP + H2O = nicotinate beta-D-ribonucleotide + ADP + phosphate + diphosphate [RHEA:36163]

Sub-pathway: deamido-NAD(+) from nicotinate D-ribonucleotide
Step 1 of 1: nicotinate-nucleotide adenylyltransferase (EC 2.7.7.18); nicotinamide-nucleotide adenylyltransferase (EC 2.7.7.1). Genes: Nmnat3 (PEDTOR_R07513, A0A7K6N4J8), Nmnat1 (PEDTOR_R00102, A0A7K6NUI0)
  nicotinate beta-D-ribonucleotide + ATP + H(+) = deamido-NAD(+) + diphosphate [RHEA:22860]
  beta-nicotinamide D-ribonucleotide + ATP + H(+) = diphosphate + NAD(+) [RHEA:21360]

Sub-pathway: NAD(+) from deamido-NAD(+) (L-Gln route)
Step 1 of 1: NAD(+) synthase (glutamine-hydrolyzing) (EC 6.3.5.1). Genes: Nadsyn1 (PEDTOR_R05205, A0A7K6NLV6)
  deamido-NAD(+) + L-glutamine + ATP + H2O = L-glutamate + AMP + diphosphate + NAD(+) + H(+) [RHEA:24384]
